# Fructose and mannose metabolism - Tupaia chinensis (Chinese tree shrew)
KEGG pathway tup00051
Organism: Tupaia chinensis (Chinese tree shrew) (Eukaryotes > Animals > Mammals > Scandentia)
Derived from the reference map by orthology, which does not show that the pathway is active here.
Class: Metabolism > Carbohydrate metabolism

## GDP-Man biosynthesis, Man => GDP-Man (module M01015, complete in this genome)
1) D-Mannose => D-Mannose 6-phosphate. ATP + D-Mannose <=> ADP + D-Mannose 6-phosphate (R01326, EC 2.7.1.1). Catalysed by hexokinase: HK3 (102479777), HK1 (102493365), HKDC1 (102494607), HK2 (102499175).
2) D-Mannose 6-phosphate <=> D-Mannose 1-phosphate (R01818, EC 5.4.2.8). Catalysed by phosphomannomutase: PMM2 (102490085), PMM1 (102492557).
3) D-Mannose 1-phosphate => GDP-mannose. GTP + D-Mannose 1-phosphate <=> Diphosphate + GDP-mannose (R00885, EC 2.7.7.13). Catalysed by mannose-1-phosphate guanylyltransferase: GMPPB (102481716), GMPPA (102490348).

## GDP-L-Fuc biosynthesis, GDP-Man => GDP-L-Fuc (module M01016, complete in this genome)
1) GDP-mannose => GDP-4-dehydro-6-deoxy-D-mannose. GDP-mannose <=> GDP-4-dehydro-6-deoxy-D-mannose + H2O (R00888, EC 4.2.1.47). Catalysed by GDPmannose 4,6-dehydratase: GMDS (102478947).
2) GDP-4-dehydro-6-deoxy-D-mannose => GDP-L-fucose. GDP-L-fucose + NADP+ <=> GDP-4-dehydro-6-deoxy-D-mannose + NADPH + H+ (R05692, EC 1.1.1.271). Catalysed by GDP-L-fucose synthase: GFUS (102496413).

## Further reactions
* D-Fructose 6-phosphate <=> D-Mannose 6-phosphate. D-Mannose 6-phosphate <=> D-Fructose 6-phosphate (R00772, EC 5.3.1.8). Catalysed by mannose-6-phosphate isomerase: MPI (102491972).
* D-Fructose => D-Fructose 6-phosphate. ATP + D-Fructose <=> ADP + D-Fructose 6-phosphate (R00760, EC 2.7.1.1). Catalysed by hexokinase: HK3, HK1, HKDC1, HK2.
* D-Fructose 6-phosphate => D-Fructose 1,6-bisphosphate. ATP + D-Fructose 6-phosphate <=> ADP + D-Fructose 1,6-bisphosphate (R00756, EC 2.7.1.11). Catalysed by 6-phosphofructokinase 1: PFKM (102482628), PFKL (102484772), PFKP (102486785).
* D-Fructose 1,6-bisphosphate => D-Fructose 6-phosphate. D-Fructose 1,6-bisphosphate + H2O <=> D-Fructose 6-phosphate + Orthophosphate (R00762, EC 3.1.3.11). Catalysed by fructose-1,6-bisphosphatase I: FBP1 (102476235), FBP2 (102477918).
* D-Fructose 1,6-bisphosphate <=> D-Glyceraldehyde 3-phosphate. D-Fructose 1,6-bisphosphate <=> Glycerone phosphate + D-Glyceraldehyde 3-phosphate (R01068, EC 4.1.2.13). Catalysed by fructose-bisphosphate aldolase, class I: ALDOB (102476155), ALDOA (102486706), ALDOC (102490450).
* D-Glyceraldehyde 3-phosphate <=> Glycerone phosphate (R01015, EC 5.3.1.1). Catalysed by triosephosphate isomerase (TIM): TPI1 (102501708).
* beta-D-Fructose 2,6-bisphosphate => D-Fructose 6-phosphate. beta-D-Fructose 2,6-bisphosphate + H2O <=> D-Fructose 6-phosphate + Orthophosphate (R00763, EC 3.1.3.46). Catalysed by 6-phosphofructo-2-kinase / fructose-2,6-biphosphatase 3: PFKFB3 (102500423); fructose-2,6-bisphosphatase: TIGAR (102479493); 6-phosphofructo-2-kinase / fructose-2,6-biphosphatase 1: PFKFB1 (102492252); 6-phosphofructo-2-kinase / fructose-2,6-biphosphatase 2: PFKFB2 (102490108); 6-phosphofructo-2-kinase / fructose-2,6-biphosphatase 4: PFKFB4 (102503269).
* D-Fructose => D-Fructose 1-phosphate. ATP + D-Fructose <=> ADP + D-Fructose 1-phosphate (R00866, EC 2.7.1.3). Catalysed by ketohexokinase: KHK (102484270).
* D-Fructose 1-phosphate <=> Glycerone phosphate + D-Glyceraldehyde (R02568, EC 4.1.2.13). Catalysed by fructose-bisphosphate aldolase, class I: ALDOB, ALDOA, ALDOC.
* D-Glyceraldehyde => D-Glyceraldehyde 3-phosphate. ATP + D-Glyceraldehyde <=> ADP + D-Glyceraldehyde 3-phosphate (R01059, EC 2.7.1.28). Catalysed by triose/dihydroxyacetone kinase / FAD-AMP lyase (cyclizing): TKFC (102491754).
* beta-D-Fructose 2,6-bisphosphate => beta-D-Fructose 6-phosphate. beta-D-Fructose 2,6-bisphosphate + H2O <=> beta-D-Fructose 6-phosphate + Orthophosphate (R02731, EC 3.1.3.46). Catalysed by 6-phosphofructo-2-kinase / fructose-2,6-biphosphatase 3: PFKFB3; fructose-2,6-bisphosphatase: TIGAR.
* D-Sorbitol <=> D-Fructose. D-Sorbitol + NAD+ <=> D-Fructose + NADH + H+ (R00875, EC 1.1.1.14). Catalysed by L-iditol 2-dehydrogenase: SORD (102498655).
* D-Sorbitol <=> alpha-D-Glucose. D-Sorbitol + NADP+ <=> alpha-D-Glucose + NADPH + H+ (R01787, EC 1.1.1.21). Catalysed by aldehyde reductase: 102468970, 102469817, AKR1B1 (102494851), AKR1B10 (102495669).
* L-Fucose => L-Fucose 1-phosphate. ATP + L-Fucose <=> ADP + L-Fucose 1-phosphate (R03161, EC 2.7.1.52). Catalysed by fucokinase: FCSK (102491737).
* L-Fucose 1-phosphate <=> GDP-L-fucose. GTP + L-Fucose 1-phosphate <=> Diphosphate + GDP-L-fucose (R01951, EC 2.7.7.30). Catalysed by fucose-1-phosphate guanylyltransferase: FPGT (102502767).
* L-Fucose => L-Fucono-1,5-lactone. L-Fucose + NAD+ <=> L-Fucono-1,5-lactone + NADH + H+ (R08926, EC 1.1.1.122). Catalysed by D-threo-aldose 1-dehydrogenase: HSD17B14 (102472628).
* L-Fuconate => 2-Dehydro-3-deoxy-L-fuconate. L-Fuconate <=> 2-Dehydro-3-deoxy-L-fuconate + H2O (R03688, EC 4.2.1.68). Catalysed by L-fuconate dehydratase: ENOSF1 (102469727).
* alpha-L-Fucopyranose <=> beta-L-Fucopyranose (R10764, EC 5.1.3.29). Catalysed by L-fucose mutarotase: FUOM (102492389).

## Modules complete in this genome
* GDP-L-Fuc biosynthesis, GDP-Man => GDP-L-Fuc (M01016)
* GDP-Man biosynthesis, Man => GDP-Man (M01015)
* GDP-Man biosynthesis, Fru-6P => GDP-Man (M01000)
